Arginine biosynthesis II (acetyl cycle)

Organism: Humulus lupulus
Source: Plant Reactome R-HLH-1119622; GO: obsolete L-arginine biosynthetic process via ornithine (GO:0042450)

Inferred computationally, by protein orthology, from the curated rice pathway; names of forms and residue numbers follow that pathway's proteins.

Parent pathway: Amino acid biosynthesis

Steps (the source gives no order):

Reaction 1: Ornithine carbamoyltransferase
Inputs: L-Orn + CAP
Outputs: L-Cit + Pi
Location: plastid stroma
Where:
  L-Orn = L-ornithinium(1+)
  CAP = carbamoyl phosphate
  L-Cit = L-citrulline zwitterion

Reaction 2: Synthesis of Arginine from L-argininosuccinate
Inputs: N-(L-Arginino)succinate
Outputs: L-Arg + FUMA
Location: plastid stroma
Enzyme or catalyst: HUMLU_hap_001596F_002.g1.t1, argininosuccinate lyase activity (EC 4.3.2.1)
Where:
  N-(L-Arginino)succinate = (N(omega)-L-arginino)succinate(1-)
  L-Arg = L-argininium(1+)
  FUMA = fumarate(1-)

Reaction 3: Conversion of NAcGlu to N-acetylglutamyl phosphate
Inputs: NAcGlu + ATP
Outputs: N-acetylglutamyl-phosphate + ADP
Location: plastid stroma
Enzyme or catalyst: HUMLU_hap_000041F_022.g1.t1, acetylglutamate kinase activity (EC 2.7.2.8)
Where:
  NAcGlu = N-acetyl-L-glutamic acid
  N-acetylglutamyl-phosphate = N-acetyl-L-gamma-glutamyl phosphate

Genes (2): HUMLU_hap_000041F_022.g1.t1, HUMLU_hap_001596F_002.g1.t1